Pathway: FoxO signaling pathway - Cervus canadensis (wapiti)
KEGG pathway ccad04068
Organism: Cervus canadensis (wapiti) (Eukaryotes > Animals > Mammals > Artiodactyla)
Genes are placed on KEGG's reference pathway by orthology. The organism may not use every step.
Class: Environmental Information Processing > Signal transduction

The forkhead box O (FOXO) family of transcription factors regulates the expression of genes in cellular physiological events including apoptosis, cell-cycle control, glucose metabolism, oxidative stress resistance, and longevity. A central regulatory mechanism of FOXO proteins is phosphorylation by the serine-threonine kinase Akt/protein kinase B (Akt/PKB), downstream of phosphatidylinositol 3-kinase (PI3K), in response to insulin or several growth factors. Phosphorylation at three conserved residues results in the export of FOXO proteins from the nucleus to the cytoplasm, thereby decreasing expression of FOXO target genes. In contrast, the stress-activated c-Jun N-terminal kinase (JNK) and the energy sensing AMP-activated protein kinase (AMPK), upon oxidative and nutrient stress stimuli phosphorylate and activate FoxOs. Aside from PKB, JNK and AMPK, FOXOs are regulated by multiple players through several post-translational modifications, including phosphorylation, but also acetylation, methylation and ubiquitylation.

Interactions and regulation (reference wiring, genes placed by orthology):
- Key: -> activation, -| inhibition, => induced expression, =| repressed expression, --- binding, -+- dissociation, ..> indirect effect, -/- lost interaction, ... state change.
- TGFB1/TGFB2/TGFB3 -> TGFBR1/TGFBR2
- TGFBR1/TGFBR2 -> SMAD3
- SMAD4 -> SMAD3
- PRKAA1 group (PRKAA1, PRKAA2, PRKAB1, PRKAB2, PRKAG2, PRKAG3, PRKAG1) -> FOXO1 group (FOXO1, FOXO3, FOXO4, FOXO6) (phosphorylation)
- MAPK9/MAPK10/MAPK8 -> FOXO1 group (phosphorylation)
- STK4 -> FOXO1 group (phosphorylation)
- NLK -| FOXO1 group (phosphorylation)
- IGF1 -> IGF1R
- IGF1R -> IRS1 group (IRS1, IRS2, IRS4, 122432714 [IRS3])
- IRS1 group -> PIK3CD group (PIK3CD, PIK3CA, PIK3R2, PIK3R1, PIK3R3, 122445271 [PIK3CA_B_D])
- PIK3CD group -> Phosphatidylinositol-3,4,5-trisphosphate
- Phosphatidylinositol-3,4,5-trisphosphate -> PDPK1
- PDPK1 -> CHUK/IKBKB; AKT2/AKT3/AKT1; SGK1/SGK2/122450994 [SGK3] (phosphorylation)
- SGK1/SGK2/122450994 [SGK3] -| FOXO1 group (phosphorylation)
- AKT2/AKT3/AKT1 -> CHUK/IKBKB (phosphorylation)
- AKT2/AKT3/AKT1 -| FOXO1 group (phosphorylation)
- CHUK/IKBKB -| FOXO1 group (phosphorylation)
- CHUK/IKBKB -| PTEN
- PTEN -| Phosphatidylinositol-3,4,5-trisphosphate (dephosphorylation)
- INS -> INSR
- INSR -> IRS1 group
- SETD7 -| FOXO1 group (methylation)
- L-Glutamate -> GRM1
- GRM1 --- HOMER3/HOMER1/HOMER2; AGAP2
- HOMER3/HOMER1/HOMER2 -> PIK3CD group (indirect effect)
- AGAP2 -> PIK3CD group (indirect effect)
- IL6 -> STAT3 (indirect effect)
- STAT3 -> FOXO1 group
- 122423369 [CSNK1E] -> FOXO1 group (phosphorylation)
- MAPK14 group (MAPK14, MAPK13, MAPK11, MAPK12) -> FOXO1 group (phosphorylation)
- CDK2 -| FOXO1 group (phosphorylation)
- PRMT1 -> FOXO1 group (methylation)
- USP7 -| FOXO1 group
- FOXO1 group => CCNB1 group (CCNB1, CCNB2, CCNB3, 122434837 [CCNB1]); CCND1/CCND2; CCNG2/122435411 [CCNG2]; CDKN2B; CDKN2D; CDKN1A; CDKN1B; RBL2; PLK2/PLK3/PLK4; GADD45B/GADD45G/GADD45A; FASLG; BCL2L11; TNFSF10; BCL6; BNIP3; ATG12; GABARAPL2/GABARAPL1/GABARAP; CAT; SOD2; ATM; PCK1/PCK2; G6PC3/G6PC1/G6PC2; IL7R; KLF2; S1PR1/S1PR4; RAG1/RAG2; FBXO32/FBXO25
- EGF -> EGFR
- EGFR -> GRB2
- GRB2 -> SOS1/SOS2
- SOS1/SOS2 -> HRAS group (HRAS, KRAS, NRAS, 122446047 [KRAS])
- HRAS group -> BRAF/RAF1/ARAF
- BRAF/RAF1/ARAF -> MAP2K1 group (MAP2K1, 122440231 [MAP2K2], 122440910 [MAP2K2], 122446062 [MAP2K2]) (phosphorylation)
- MAP2K1 group -> MAPK3/MAPK1/122447261 [ERK] (phosphorylation)
- MAPK3/MAPK1/122447261 [ERK] -| FOXO1 group (phosphorylation)

Genes:
- TGFB1 (122420314): transforming growth factor beta-1 proprotein [K13375]
- TGFB2 (122452400): transforming growth factor beta-2 proprotein isoform X1 [K13376]
- TGFB3 (122443885): transforming growth factor beta-3 proprotein [K13377]
- TGFBR1 (122453210): TGF-beta receptor type-1 isoform X1 [K04674; EC 2.7.11.30]
- TGFBR2 (122424266): TGF-beta receptor type-2 [K04388; EC 2.7.11.30]
- SMAD4 (122425381): mothers against decapentaplegic homolog 4 [K04501]
- SMAD3 (122443073): mothers against decapentaplegic homolog 3 [K23605]
- PRKAA1 (122454166): 5'-AMP-activated protein kinase catalytic subunit alpha-1 isoform X1 [K07198; EC 2.7.11.31]
- PRKAA2 (122436917): 5'-AMP-activated protein kinase catalytic subunit alpha-2 isoform X1 [K07198; EC 2.7.11.31]
- PRKAB1 (122423371): 5'-AMP-activated protein kinase subunit beta-1 [K07199]
- PRKAB2 (122435126): 5'-AMP-activated protein kinase subunit beta-2 isoform X1 [K07199]
- PRKAG2 (122438890): 5'-AMP-activated protein kinase subunit gamma-2 isoform X1 [K07200]
- PRKAG3 (122426666): 5'-AMP-activated protein kinase subunit gamma-3 isoform X1 [K07200]
- PRKAG1 (122427653): 5'-AMP-activated protein kinase subunit gamma-1 [K07200]
- NLK (122448607): serine/threonine-protein kinase NLK isoform X1 [K04468; EC 2.7.11.24]
- SKP2 (122454407): S-phase kinase-associated protein 2 isoform X1 [K03875]
- 122427080: E3 ubiquitin-protein ligase Mdm2 isoform X1 [K06643; EC 2.3.2.27]
- SETD7 (122452420): histone-lysine N-methyltransferase SETD7 isoform X1 [K11431; EC 2.1.1.364]
- EP300 (122423237): histone acetyltransferase p300 isoform X1 [K04498; EC 2.3.1.48]
- CREBBP (122432734): CREB-binding protein [K04498; EC 2.3.1.48]
- SIRT1 (122446493): NAD-dependent protein deacetylase sirtuin-1 isoform X1 [K11411; EC 2.3.1.286]
- USP7 (122432951): ubiquitin carboxyl-terminal hydrolase 7 isoform X1 [K11838; EC 3.4.19.12]
- SLC2A4 (122446129): solute carrier family 2, facilitated glucose transporter member 4 [K07191]
- MAPK9 (122440572): mitogen-activated protein kinase 9 isoform X1 [K04440; EC 2.7.11.24]
- MAPK10 (122428339): mitogen-activated protein kinase 10 isoform X1 [K04440; EC 2.7.11.24]
- MAPK8 (122446321): mitogen-activated protein kinase 8 isoform X1 [K04440; EC 2.7.11.24]
- STK4 (122448124): serine/threonine-protein kinase 4 [K04411]
- IGF1 (122423293): insulin-like growth factor I isoform X1 [K05459]
- IGF1R (122454848): insulin-like growth factor 1 receptor isoform X1 [K05087; EC 2.7.10.1]
- INS (122430981): insulin [K04526]
- INSR (122440366): insulin receptor isoform X1 [K04527; EC 2.7.10.1]
- IRS1 (122426865): insulin receptor substrate 1 [K16172]
- IRS2 (122447361): insulin receptor substrate 2 [K07187]
- 122432714: insulin receptor substrate 1-like isoform X1 [K17445]
- IRS4 (122435154): insulin receptor substrate 4 [K17446]
- PIK3CD (122451688): phosphatidylinositol 4,5-bisphosphate 3-kinase catalytic subunit delta isoform isoform X1 [K00922; EC 2.7.1.153]
- 122445271: phosphatidylinositol 4 [K00922; EC 2.7.1.153]
- PIK3CA (122444906): phosphatidylinositol 4,5-bisphosphate 3-kinase catalytic subunit alpha isoform [K00922; EC 2.7.1.153]
- PIK3R2 (122440740): LOW QUALITY PROTEIN: phosphatidylinositol 3-kinase regulatory subunit beta [K02649]
- PIK3R1 (122454626): phosphatidylinositol 3-kinase regulatory subunit alpha isoform X1 [K02649]
- PIK3R3 (122437038): phosphatidylinositol 3-kinase regulatory subunit gamma isoform X1 [K02649]
- PDPK1 (122432732): 3-phosphoinositide-dependent protein kinase 1 [K06276; EC 2.7.11.1]
- CHUK (122446045): inhibitor of nuclear factor kappa-B kinase subunit alpha isoform X1 [K04467; EC 2.7.11.10]
- IKBKB (122432633): inhibitor of nuclear factor kappa-B kinase subunit beta isoform X1 [K07209; EC 2.7.11.10]
- PTEN (122446193): phosphatidylinositol 3,4,5-trisphosphate 3-phosphatase and dual-specificity protein phosphatase PTEN isoform X1 [K01110; EC 3.1.3.16, 3.1.3.48, 3.1.3.67]
- AKT2 (122420500): RAC-beta serine/threonine-protein kinase [K04456; EC 2.7.11.1]
- AKT3 (122452448): RAC-gamma serine/threonine-protein kinase isoform X1 [K04456; EC 2.7.11.1]
- AKT1 (122455107): RAC-alpha serine/threonine-protein kinase [K04456; EC 2.7.11.1]
- SGK1 (122434060): serine/threonine-protein kinase Sgk1 isoform X1 [K13302; EC 2.7.11.1]
- SGK2 (122448557): serine/threonine-protein kinase Sgk2 isoform X1 [K13303; EC 2.7.11.1]
- 122450994: serine/threonine-protein kinase Sgk3 isoform X1 [K13304; EC 2.7.11.1]
- FOXO1 (122447047): forkhead box protein O1 isoform X1 [K07201]
- FOXO3 (122422901): forkhead box protein O3 isoform X1 [K09408]
- FOXO4 (122434646): forkhead box protein O4 isoform X1 [K12358]
- FOXO6 (122437140): forkhead box protein O6 [K17847]
- GRM1 (122434178): metabotropic glutamate receptor 1 isoform X1 [K04603]
- HOMER3 (122440775): homer protein homolog 3 [K15010]
- HOMER1 (122443010): homer protein homolog 1 [K15010]
- HOMER2 (122454793): homer protein homolog 2 isoform X1 [K15010]
- AGAP2 (122427210): arf-GAP with GTPase, ANK repeat and PH domain-containing protein 2 isoform X1 [K17848]
- 122423369: casein kinase I isoform X1 [K08960; EC 2.7.11.1]
- IL6 (122438196): interleukin-6 [K05405]
- STAT3 (122441604): signal transducer and activator of transcription 3 isoform X1 [K04692]
- EGF (122422171): LOW QUALITY PROTEIN: pro-epidermal growth factor [K04357]
- EGFR (122424243): epidermal growth factor receptor [K04361; EC 2.7.10.1]
- GRB2 (122436698): growth factor receptor-bound protein 2 [K04364]
- SOS1 (122441591): son of sevenless homolog 1 isoform X1 [K03099]
- SOS2 (122443464): son of sevenless homolog 2 isoform X1 [K03099]
- HRAS (122430591): GTPase HRas isoform X1 [K02833]
- KRAS (122423876): GTPase KRas isoform X1 [K07827]
- 122446047: GTPase KRas [K07827]
- NRAS (122435924): GTPase NRas [K07828]
- BRAF (122438725): serine/threonine-protein kinase B-raf isoform X1 [K04365; EC 2.7.11.1]
- RAF1 (122425059): RAF proto-oncogene serine/threonine-protein kinase isoform X1 [K04366; EC 2.7.11.1]
- ARAF (122434589): serine/threonine-protein kinase A-Raf isoform X1 [K08845; EC 2.7.11.1]
- MAP2K1 (122443062): dual specificity mitogen-activated protein kinase kinase 1 isoform X1 [K04368; EC 2.7.12.2]
- 122440231: dual specificity mitogen-activated protein kinase kinase 2-like [K04369; EC 2.7.12.2]
- 122440910: dual specificity mitogen-activated protein kinase kinase 2-like [K04369; EC 2.7.12.2]
- 122446062: LOW QUALITY PROTEIN: dual specificity mitogen-activated protein kinase kinase 2-like [K04369; EC 2.7.12.2]
- 122447261: mitogen-activated protein kinase 1-like [K04371; EC 2.7.11.24]
- MAPK3 (122433033): mitogen-activated protein kinase 3 [K04371; EC 2.7.11.24]
- MAPK1 (122455309): mitogen-activated protein kinase 1 [K04371; EC 2.7.11.24]
- MAPK14 (122429123): mitogen-activated protein kinase 14 isoform X1 [K04441; EC 2.7.11.24]
- MAPK13 (122429963): mitogen-activated protein kinase 13 [K04441; EC 2.7.11.24]
- MAPK11 (122423531): mitogen-activated protein kinase 11 [K04441; EC 2.7.11.24]
- MAPK12 (122423529): mitogen-activated protein kinase 12 [K04441; EC 2.7.11.24]
- CDK2 (122427513): cyclin-dependent kinase 2 isoform X1 [K02206; EC 2.7.11.22]
- PRMT1 (122420954): protein arginine N-methyltransferase 1 isoform X1 [K11434; EC 2.1.1.319]
- FOXG1 (122455071): forkhead box protein G1 [K09385]
- 122434837: G2/mitotic-specific cyclin-B1-like [K05868]
- CCNB1 (122454476): G2/mitotic-specific cyclin-B1 [K05868]
- CCNB2 (122443546): G2/mitotic-specific cyclin-B2 isoform X1 [K21770]
- CCNB3 (122435261): LOW QUALITY PROTEIN: G2/mitotic-specific cyclin-B3 [K21771]
- CCND1 (122430666): G1/S-specific cyclin-D1 isoform X1 [K04503]
- CCND2 (122424006): G1/S-specific cyclin-D2 [K10151]
- 122435411: cyclin-G2-like [K10146]
- CCNG2 (122428282): cyclin-G2 isoform X1 [K10146]
- CDKN2B (122452872): cyclin-dependent kinase 4 inhibitor B [K04685]
- CDKN2D (122440415): cyclin-dependent kinase 4 inhibitor D [K06623]
- CDKN1A (122429747): cyclin-dependent kinase inhibitor 1 [K06625]
- CDKN1B (122423697): cyclin-dependent kinase inhibitor 1B [K06624]
- RBL2 (122420237): retinoblastoma-like protein 2 [K16332]
- PLK2 (122454444): serine/threonine-protein kinase PLK2 [K08861; EC 2.7.11.21]
- PLK3 (122437064): serine/threonine-protein kinase PLK3 [K08862; EC 2.7.11.21]
- PLK4 (122452900): serine/threonine-protein kinase PLK4 isoform X1 [K08863; EC 2.7.11.21]
- GADD45B (122440181): growth arrest and DNA damage-inducible protein GADD45 beta [K04402]
- GADD45G (122432031): growth arrest and DNA damage-inducible protein GADD45 gamma [K04402]
- GADD45A (122436847): growth arrest and DNA damage-inducible protein GADD45 alpha [K04402]
- FASLG (122452409): tumor necrosis factor ligand superfamily member 6 [K04389]
- BCL2L11 (122441336): bcl-2-like protein 11 isoform X1 [K16341]
- TNFSF10 (122444929): tumor necrosis factor ligand superfamily member 10 isoform X1 [K04721]
- BCL6 (122444803): B-cell lymphoma 6 protein [K15618]
- BNIP3 (122445813): BCL2/adenovirus E1B 19 kDa protein-interacting protein 3 [K15464]
- ATG12 (122442964): ubiquitin-like protein ATG12 [K08336]
- GABARAPL2 (122420824): gamma-aminobutyric acid receptor-associated protein-like 2 [K08341]
- GABARAPL1 (122423486): gamma-aminobutyric acid receptor-associated protein-like 1 [K08341]
- GABARAP (122446168): gamma-aminobutyric acid receptor-associated protein [K08341]
- CAT (122449611): catalase [K03781; EC 1.11.1.6]
- SOD2 (122433966): superoxide dismutase [Mn], mitochondrial [K04564; EC 1.15.1.1]
- ATM (122450584): serine-protein kinase ATM isoform X1 [K04728; EC 2.7.11.1]
- PCK1 (122448662): phosphoenolpyruvate carboxykinase, cytosolic [GTP] [K01596; EC 4.1.1.32]
- PCK2 (122443177): phosphoenolpyruvate carboxykinase [GTP], mitochondrial [K01596; EC 4.1.1.32]
- G6PC3 (122440738): glucose-6-phosphatase 3 isoform X1 [K01084; EC 3.1.3.9]
- G6PC1 (122441335): glucose-6-phosphatase catalytic subunit 1 isoform X1 [K01084; EC 3.1.3.9]
- G6PC2 (122453709): glucose-6-phosphatase 2 isoform X1 [K01084; EC 3.1.3.9]
- IL7R (122454504): interleukin-7 receptor subunit alpha [K05072]
- KLF2 (122440672): Krueppel-like factor 2 [K17845]
- S1PR1 (122436626): sphingosine 1-phosphate receptor 1 [K04288]
- S1PR4 (122440201): sphingosine 1-phosphate receptor 4 [K04293]
- RAG1 (122449435): V(D)J recombination-activating protein 1 [K10628; EC 2.3.2.27]
- RAG2 (122449755): V(D)J recombination-activating protein 2 [K10988]
- FBXO32 (122450899): F-box only protein 32 isoform X1 [K10305]
- FBXO25 (122445454): F-box only protein 25 isoform X1 [K10305]

Compounds on the reference map, across all species:
ADP; AMP; L-Glutamate; D-Glucose; Phosphatidylinositol-3,4,5-trisphosphate

Related pathways:
- Glycolysis / Gluconeogenesis; Citrate cycle (TCA cycle); Oxidative phosphorylation; MAPK signaling pathway; Cell cycle; Ubiquitin mediated proteolysis; Autophagy - animal; PI3K-Akt signaling pathway; Apoptosis; TGF-beta signaling pathway; JAK-STAT signaling pathway; Insulin signaling pathway
